S-methyl-L-methionine cycle

Organism: Zea mays B97
Source: MaizeGDB_E2P2_B97 E2P2 pathway table (computationally predicted pathway/genome database)

Identifier: PWY-5441
Synonyms: SMM cycle
Pathway class: L-methionine Salvage
Evidence in the reference record: experimental
References: PMID 12692340, 10747987

Summary (from the reference record of this pathway):
S-methylmethionine (SMM) is synthesized from methionine by methionine S-methyltransferase (MMT), a unique enzyme to plants. SMM has been hypothesized to be an essential methyl donor or transport form of sulfur. These remain to be tested. The SMM cycle has been hypothesized to rectify overshoots in the conversion of free methionine required for protein biosynthesis to adenosylmethionine in the SAM cycle (S-adenosyl-L-methionine cycle II) by providing a way to convert the methionine moiety locked up in adenosylmethionine back to free methionine. Alternatively, the SMM cycle has been hypothesized to regulate the cellular adenosylmethionine level hence the methylation ratio. Characterization of an Arabidopsis MMT knock-out mutant, which has a significant higher level of adenosylmethionine content and unaltered free methionine pool, indicates the SMM cycle contributes to regulation of cellular methylation ratio rather than preventing depletion of free methionine. SMM cycle operates through out the plant, and consumes one-half of the adenosylmethionine produced in the Arabidopsis leaves.

Reaction steps:
1. S-adenosyl-L-methionine + L-methionine => S-adenosyl-L-homocysteine + S-methyl-L-methionine (EC 2.1.1.12; METHIONINE-S-METHYLTRANSFERASE-RXN)
   enzyme: methionine S-methyltransferase, encoded by Zm00018ab373770
   follows step 2
2. L-homocysteine + S-methyl-L-methionine => 2 L-methionine + H+ (EC 2.1.1.10; MMUM-RXN)
   enzyme: homocysteine S-methyltransferase, encoded by Zm00018ab033290, Zm00018ab140170, Zm00018ab156720, Zm00018ab328970, Zm00018ab418640

Genes (6): Zm00018ab373770, Zm00018ab033290, Zm00018ab140170, Zm00018ab156720, Zm00018ab328970, Zm00018ab418640
